L-proline biosynthesis in Streptomyces subrutilus

Class: Amino-acid biosynthesis. Proteins placed by automatic annotation (unreviewed entries).

Sub-pathway: L-glutamate 5-semialdehyde from L-glutamate
Step 1 of 2: glutamate 5-kinase (EC 2.7.2.11). Genes: proB (BGK67_12005, A0A1E5PR08), proB (CP968_22220, A0A5P2UMZ2)
  L-glutamate + ATP = L-glutamyl 5-phosphate + ADP [RHEA:14877]
Step 2 of 2: glutamate-5-semialdehyde dehydrogenase (EC 1.2.1.41). Genes: proA (BGK67_11995, A0A1E5PQZ7), proA (CP968_22230, A0A5P2UT21)
  L-glutamate 5-semialdehyde + phosphate + NADP(+) = L-glutamyl 5-phosphate + NADPH + H(+) [RHEA:19541]

Sub-pathway: L-proline from L-glutamate 5-semialdehyde
Step 1 of 1: pyrroline-5-carboxylate reductase (EC 1.5.1.2). Genes: proC (BGK67_15180, A0A1E5PSK1), proC (CP968_14935, A0A5P2UJS3)
  L-proline + NADP(+) = (S)-1-pyrroline-5-carboxylate + NADPH + 2 H(+) [RHEA:14109]
  L-proline + NAD(+) = (S)-1-pyrroline-5-carboxylate + NADH + 2 H(+) [RHEA:14105]

Not placed at a step:
Other members. Genes: BGK67_20470 (A0A1E5PV13), rocD (CP968_13335, A0A5P2UNG6)
